FMN biosynthesis in Nonomuraea muscovyensis

Class: Cofactor biosynthesis. Proteins placed by automatic annotation (unreviewed entries).

Sub-pathway: FMN from riboflavin (ATP route)
Step 1 of 1: riboflavin kinase (EC 2.7.1.26); FAD synthase (EC 2.7.7.2). Genes: FHU36_001187 (A0A7X0BXZ5)
  riboflavin + ATP = FMN + ADP + H(+) [RHEA:14357]
  FMN + ATP + H(+) = FAD + diphosphate [RHEA:17237]
